# Terpenoid backbone biosynthesis - Candidatus Mycobacterium wuenschmannii
KEGG pathway mwu00900
Organism: Candidatus Mycobacterium wuenschmannii (Prokaryotes > Bacteria > Actinomycetota > Mycobacterium)
Projected from a reference pathway through KEGG orthologs, so not all of it need apply to this organism.
Class: Metabolism > Metabolism of terpenoids and polyketides

[C5 isoprenoid biosynthesis, non-mevalonate pathway (module M00096, complete in this genome)]
1) D-Glyceraldehyde 3-phosphate + Pyruvate <=> 1-Deoxy-D-xylulose 5-phosphate. Pyruvate + D-Glyceraldehyde 3-phosphate <=> 1-Deoxy-D-xylulose 5-phosphate + CO2 (R05636, EC 2.2.1.7). Catalysed by 1-deoxy-D-xylulose-5-phosphate synthase: dxs (PT015_02815).
2) 1-Deoxy-D-xylulose 5-phosphate => 2-C-Methyl-D-erythritol 4-phosphate. 2-C-Methyl-D-erythritol 4-phosphate + NADP+ <=> 1-Deoxy-D-xylulose 5-phosphate + NADPH + H+ (R05688, EC 1.1.1.267). Catalysed by 1-deoxy-D-xylulose-5-phosphate reductoisomerase: dxr (PT015_01945).
3) 2-C-Methyl-D-erythritol 4-phosphate => 4-(Cytidine 5'-diphospho)-2-C-methyl-D-erythritol. 2-C-Methyl-D-erythritol 4-phosphate + CTP <=> 4-(Cytidine 5'-diphospho)-2-C-methyl-D-erythritol + Diphosphate (R05633, EC 2.7.7.60). Catalysed by 2-C-methyl-D-erythritol 4-phosphate cytidylyltransferase: ispD (PT015_15650).
4) 4-(Cytidine 5'-diphospho)-2-C-methyl-D-erythritol => 2-Phospho-4-(cytidine 5'-diphospho)-2-C-methyl-D-erythritol. 4-(Cytidine 5'-diphospho)-2-C-methyl-D-erythritol + ATP <=> 2-Phospho-4-(cytidine 5'-diphospho)-2-C-methyl-D-erythritol + ADP (R05634, EC 2.7.1.148). Catalysed by 4-diphosphocytidyl-2-C-methyl-D-erythritol kinase: PT015_12410.
5) 2-Phospho-4-(cytidine 5'-diphospho)-2-C-methyl-D-erythritol => 2-C-Methyl-D-erythritol 2,4-cyclodiphosphate. 2-Phospho-4-(cytidine 5'-diphospho)-2-C-methyl-D-erythritol <=> 2-C-Methyl-D-erythritol 2,4-cyclodiphosphate + CMP (R05637, EC 4.6.1.12). Catalysed by 2-C-methyl-D-erythritol 2,4-cyclodiphosphate synthase: ispF (PT015_15645).
6) 2-C-Methyl-D-erythritol 2,4-cyclodiphosphate => 1-Hydroxy-2-methyl-2-butenyl 4-diphosphate. 2-C-Methyl-D-erythritol 2,4-cyclodiphosphate + 2 Reduced ferredoxin <=> 1-Hydroxy-2-methyl-2-butenyl 4-diphosphate + H2O + 2 Oxidized ferredoxin (R08689, EC 1.17.7.1). Catalysed by (E)-4-hydroxy-3-methylbut-2-enyl-diphosphate synthase: ispG (PT015_01955). Alternatively: 1-Hydroxy-2-methyl-2-butenyl 4-diphosphate + H2O + Oxidized flavodoxin <=> 2-C-Methyl-D-erythritol 2,4-cyclodiphosphate + Reduced flavodoxin (R10859, EC 1.17.7.3). Catalysed by (E)-4-hydroxy-3-methylbut-2-enyl-diphosphate synthase: ispG.
7) 1-Hydroxy-2-methyl-2-butenyl 4-diphosphate => Isopentenyl diphosphate. 1-Hydroxy-2-methyl-2-butenyl 4-diphosphate + 2 Reduced ferredoxin + 2 H+ <=> Isopentenyl diphosphate + 2 Oxidized ferredoxin + H2O (R05884, EC 1.17.7.4). Catalysed by 4-hydroxy-3-methylbut-2-en-1-yl diphosphate reductase: PT015_11745.
8) Isopentenyl diphosphate <=> Dimethylallyl diphosphate (R01123, EC 5.3.3.2). Catalysed by isopentenyl-diphosphate Delta-isomerase: fni (PT015_01060).

[C10-C20 isoprenoid biosynthesis, bacteria (module M00364, complete in this genome)]
1) Dimethylallyl diphosphate + Isopentenyl diphosphate => Geranyl diphosphate. Dimethylallyl diphosphate + Isopentenyl diphosphate <=> Diphosphate + Geranyl diphosphate (R01658, EC 2.5.1.1). Catalysed by geranylgeranyl diphosphate synthase, type I: PT015_01125, PT015_07010; geranylgeranyl diphosphate synthase, type II: PT015_02435.
2) Geranyl diphosphate + Isopentenyl diphosphate => trans,trans-Farnesyl diphosphate. Geranyl diphosphate + Isopentenyl diphosphate <=> Diphosphate + trans,trans-Farnesyl diphosphate (R02003, EC 2.5.1.10). Catalysed by geranylgeranyl diphosphate synthase, type I: PT015_01125, PT015_07010; geranylgeranyl diphosphate synthase, type II: PT015_02435.
3) trans,trans-Farnesyl diphosphate + Isopentenyl diphosphate => Geranylgeranyl diphosphate. trans,trans-Farnesyl diphosphate + Isopentenyl diphosphate <=> Diphosphate + Geranylgeranyl diphosphate (R02061, EC 2.5.1.29). Catalysed by geranylgeranyl diphosphate synthase, type I: PT015_01125, PT015_07010; geranylgeranyl diphosphate synthase, type II: PT015_02435.

[Further reactions]
* Acetyl-CoA <=> Acetoacetyl-CoA. 2 Acetyl-CoA <=> CoA + Acetoacetyl-CoA (R00238, EC 2.3.1.9). Catalysed by acetyl-CoA C-acetyltransferase: PT015_05830, PT015_09475, PT015_09670, PT015_11930, PT015_12865, PT015_13420, PT015_13510, PT015_13765, PT015_14870, PT015_15300, PT015_15410, PT015_15495, PT015_19615, PT015_06105.
* Geranyl diphosphate + Isopentenyl diphosphate => 2-cis,6-trans-Farnesyl diphosphate. Geranyl diphosphate + Isopentenyl diphosphate <=> 2-cis,6-trans-Farnesyl diphosphate + Diphosphate (R08528, EC 2.5.1.68). Catalysed by short-chain Z-isoprenyl diphosphate synthase: PT015_11865.
* 2-cis,6-trans-Farnesyl diphosphate => trans,octacis-Decaprenyl diphosphate. 2-cis,6-trans-Farnesyl diphosphate + 7 Isopentenyl diphosphate <=> trans,octacis-Decaprenyl diphosphate + 7 Diphosphate (R09244, EC 2.5.1.86). Catalysed by trans,polycis-decaprenyl diphosphate synthase: PT015_07985.
* 1-Hydroxy-2-methyl-2-butenyl 4-diphosphate => Dimethylallyl diphosphate. Dimethylallyl diphosphate + 2 Oxidized ferredoxin + H2O <=> 1-Hydroxy-2-methyl-2-butenyl 4-diphosphate + 2 Reduced ferredoxin + 2 H+ (R08210, EC 1.17.7.4). Catalysed by 4-hydroxy-3-methylbut-2-en-1-yl diphosphate reductase: PT015_11745.

[Modules complete in this genome]
* C10-C20 isoprenoid biosynthesis, bacteria (M00364)
* C10-C20 isoprenoid biosynthesis, archaea (M00365)
* C5 isoprenoid biosynthesis, non-mevalonate pathway (M00096)
